Ornithinimicrobium sp. INDO-MA30-4

Carbohydrate-active enzymes of this genome, by CAZy family (locus or protein name [GenBank protein]).
Taxonomy ID: 2908651
Lineage: cellular organisms; Bacteria; Bacillati; Actinomycetota; Actinomycetes; Micrococcales; Ornithinimicrobiaceae; Ornithinimicrobium; unclassified Ornithinimicrobium
Glycoside Hydrolases (GH) in 18 proteins; GlycosylTransferases (GT) in 36 proteins; Carbohydrate-Binding Modules (CBM) in 5 proteins

GH3
  L0A91_07500 (fragment) [UJH71513.1]
GH13
  L0A91_09880 (fragment) [UJH69644.1]
  L0A91_09865 (fragment) [UJH69642.1]
  L0A91_11395 (fragment) [UJH69851.1]
  L0A91_09860 (fragment) [UJH69641.1]
  L0A91_09875 (TreY) (fragment) [UJH71626.1]
  L0A91_00695 (fragment) [UJH71708.1]
GH15
  L0A91_13255 [UJH70145.1]
  L0A91_14980 [UJH70407.1]
GH42
  L0A91_11875 (fragment) [UJH71646.1]
GH184
  L0A91_07880 [UJH69357.1]
GHnc
  L0A91_06575 (fragment) [UJH71393.1]
  L0A91_06570 (fragment) [UJH71392.1]
  L0A91_00295 [UJH70617.1]
  L0A91_06580 (fragment) [UJH71394.1]
  L0A91_16820 [UJH71747.1]
GT1
  L0A91_08820 (fragment) [UJH69491.1]
GT2
  L0A91_11810 [UJH69911.1]
  L0A91_12895 (fragment) [UJH70085.1]
  L0A91_11775 [UJH69907.1]
  L0A91_11250 [UJH69828.1]
  L0A91_11715 (fragment) [UJH69897.1]
  L0A91_11720 (fragment) [UJH69898.1]
  L0A91_11790 (fragment) [UJH69909.1]
  L0A91_11760 (fragment) [UJH69904.1]
  L0A91_12910 [UJH70088.1]
  L0A91_11830 [UJH69914.1]
  L0A91_06890 [UJH71434.1]
GT4
  L0A91_03305 [UJH70985.1]
  L0A91_02845 (fragment) [UJH70922.1]
  L0A91_11635 (fragment) [UJH69882.1]
  L0A91_05215 (fragment) [UJH71217.1]
  L0A91_11615 [UJH69880.1]
  L0A91_11655 (fragment) [UJH69886.1]
  L0A91_02850 (fragment) [UJH70923.1]
  L0A91_13210 (fragment) [UJH70141.1]
  L0A91_04815 (fragment) [UJH71579.1]
  L0A91_04805 (fragment) [UJH71578.1]
  L0A91_07365 [UJH71492.1]
  L0A91_02425 (fragment) [UJH71556.1]
GT20
  L0A91_09620 [UJH69611.1]
GT28
  L0A91_06210 (fragment) [UJH71341.1]
  L0A91_06215 (fragment) [UJH71594.1]
GT39
  L0A91_16325 [UJH70583.1]
GT51
  L0A91_12855 [UJH70078.1]
  L0A91_15360 [UJH70464.1]
GT119
  L0A91_06220 [UJH71342.1]
  L0A91_12445 [UJH70016.1]
GTnc
  L0A91_13200 [UJH70140.1]
  L0A91_12920 (fragment) [UJH70090.1]
  L0A91_12875 [UJH70081.1]
  L0A91_12950 [UJH70096.1]
CBM48+GH13
  L0A91_09870 (fragment) [UJH69643.1]
CBM50
  L0A91_00460 [UJH70631.1]
  L0A91_06715 [UJH71409.1]
  L0A91_16925 [UJH71767.1]
CBM50+CBM50+CBM50+GH23
  L0A91_05840 [UJH71299.1]